Organism: Tropheryma whipplei str. Twist. Proteins placed by automatic annotation (unreviewed entries).

Sub-pathway: (S)-tetrahydrodipicolinate from L-aspartate
Step 1 of 4: aspartate kinase (EC 2.7.2.4). Genes: ask (TWT_708, Q83FL3)
  L-aspartate + ATP = 4-phospho-L-aspartate + ADP [RHEA:23776]
Step 2 of 4: aspartate-semialdehyde dehydrogenase (EC 1.2.1.11). Genes: asd (TWT_707, Q83FL4)
  L-aspartate 4-semialdehyde + phosphate + NADP(+) = 4-phospho-L-aspartate + NADPH + H(+) [RHEA:24284]

Pathway: L-lysine biosynthesis via DAP pathway (amino-acid biosynthesis) in Tropheryma whipplei str. Twist.
